A KEGG organism pathway
Organism: Rhodoferax sediminis CHu59-6-5 (Prokaryotes > Bacteria > Betaproteobacteria > Rhodoferax)
Projected from a reference pathway through KEGG orthologs, so not all of it need apply to this organism.

Reaction sequence 1 (genes listed for only part of it)
1) Propanoyl-CoA => (S)-Methylmalonyl-CoA. ATP + Propanoyl-CoA + HCO3- <=> ADP + Orthophosphate + (S)-Methylmalonyl-CoA (R01859, EC 6.4.1.3). Catalysed by propionyl-CoA carboxylase alpha subunit: EUB48_11840; propionyl-CoA carboxylase beta subunit: EUB48_11845.
2) (S)-Methylmalonyl-CoA <=> (R)-Methylmalonyl-CoA. Reaction R02765. No gene is listed for this step.
3) (R)-Methylmalonyl-CoA <=> Succinyl-CoA (R00833, EC 5.4.99.2). Catalysed by methylmalonyl-CoA mutase: EUB48_11855.

Further reactions
  Propanoyl-CoA <=> Propenoyl-CoA. Electron-transferring flavoprotein + Propanoyl-CoA <=> Reduced electron-transferring flavoprotein + Propenoyl-CoA (R04432, EC 1.3.8.1). Catalysed by butyryl-CoA dehydrogenase: EUB48_02025.
  Propenoyl-CoA <=> 3-Hydroxypropionyl-CoA. 3-Hydroxypropionyl-CoA <=> Propenoyl-CoA + H2O (R03045, EC 4.2.1.17). Catalysed by enoyl-CoA hydratase: EUB48_18165; 3-hydroxyacyl-CoA dehydrogenase / enoyl-CoA hydratase / 3-hydroxybutyryl-CoA epimerase: EUB48_11275.
  3-Oxopropanoate => Acetyl-CoA. 3-Oxopropanoate + CoA + NAD+ <=> Acetyl-CoA + CO2 + NADH + H+ (R00705, EC 1.2.1.18, 1.2.1.27). Catalysed by malonate-semialdehyde dehydrogenase (acetylating) / methylmalonate-semialdehyde dehydrogenase: EUB48_01580, EUB48_20360.
  3-Oxopropanoate => Acetyl-CoA. 3-Oxopropanoate + CoA + NADP+ <=> Acetyl-CoA + CO2 + NADPH + H+ (R00706, EC 1.2.1.18). Catalysed by malonate-semialdehyde dehydrogenase (acetylating) / methylmalonate-semialdehyde dehydrogenase: EUB48_01580, EUB48_20360.
  2-Methylcitrate => (Z)-But-2-ene-1,2,3-tricarboxylate. 2-Methylcitrate <=> (Z)-But-2-ene-1,2,3-tricarboxylate + H2O (R04424, EC 4.2.1.79). Catalysed by 2-methylcitrate dehydratase: EUB48_15925.
  (Z)-But-2-ene-1,2,3-tricarboxylate <=> (2S,3R)-3-Hydroxybutane-1,2,3-tricarboxylate. (2S,3R)-3-Hydroxybutane-1,2,3-tricarboxylate <=> (Z)-But-2-ene-1,2,3-tricarboxylate + H2O (R04425, EC 4.2.1.99). Catalysed by aconitate hydratase A / 2-methylisocitrate dehydratase: EUB48_17255.
  (2S,3R)-3-Hydroxybutane-1,2,3-tricarboxylate <=> Succinate. (2S,3R)-3-Hydroxybutane-1,2,3-tricarboxylate <=> Pyruvate + Succinate (R00409, EC 4.1.3.30). Catalysed by isocitrate/methylisocitrate lyase: aceA (EUB48_12195).
  Propanoyl-CoA <=> Propionyladenylate. Propionyladenylate + CoA <=> AMP + Propanoyl-CoA (R00926, EC 6.2.1.1, 6.2.1.17). Catalysed by acetyl-CoA synthetase: EUB48_04620, acs (EUB48_08395), acsA (EUB48_11590), EUB48_16880; propionyl-CoA synthetase: EUB48_11490.
  Propionyladenylate <=> Propanoate. ATP + Propanoate <=> Diphosphate + Propionyladenylate (R01354, EC 6.2.1.1, 6.2.1.17). Catalysed by acetyl-CoA synthetase: EUB48_04620, acs, acsA, EUB48_16880; propionyl-CoA synthetase: EUB48_11490.
  Propanoate <=> Propanoyl-CoA. ATP + Propanoate + CoA <=> ADP + Orthophosphate + Propanoyl-CoA (R00920, EC 6.2.1.13). Catalysed by acetate---CoA ligase (ADP-forming): EUB48_15225, EUB48_15285.
  Propanoyl phosphate <=> Propanoyl-CoA. Propanoyl-CoA + Orthophosphate <=> Propanoyl phosphate + CoA (R00921, EC 2.3.1.8). Catalysed by phosphate acetyltransferase: EUB48_15010.
  Thiamin diphosphate + 2-Oxobutanoate => 2-(alpha-Hydroxypropyl)thiamine diphosphate. 2-Oxobutanoate + Thiamin diphosphate <=> 2-(alpha-Hydroxypropyl)thiamine diphosphate + CO2 (R10996, EC 1.2.4.4). Catalysed by 2-oxoisovalerate dehydrogenase E1 component subunit alpha: EUB48_11545; 2-oxoisovalerate dehydrogenase E1 component subunit beta: EUB48_11540.
  2-(alpha-Hydroxypropyl)thiamine diphosphate + Enzyme N6-(lipoyl)lysine <=> Enzyme N6-(S-propyldihydrolipoyl)lysine + Thiamin diphosphate (R10997, EC 1.2.4.4). Catalysed by 2-oxoisovalerate dehydrogenase E1 component subunit alpha: EUB48_11545; 2-oxoisovalerate dehydrogenase E1 component subunit beta: EUB48_11540.
  Enzyme N6-(S-propyldihydrolipoyl)lysine => Enzyme N6-(dihydrolipoyl)lysine + Propanoyl-CoA. Propanoyl-CoA + Enzyme N6-(dihydrolipoyl)lysine <=> CoA + Enzyme N6-(S-propyldihydrolipoyl)lysine (R10998, EC 2.3.1.168). Catalysed by 2-oxoisovalerate dehydrogenase E2 component (dihydrolipoyl transacylase): EUB48_11535.
  Enzyme N6-(dihydrolipoyl)lysine => Enzyme N6-(lipoyl)lysine. Enzyme N6-(dihydrolipoyl)lysine + NAD+ <=> Enzyme N6-(lipoyl)lysine + NADH + H+ (R07618, EC 1.8.1.4). Catalysed by dihydrolipoyl dehydrogenase: lpdA (EUB48_11475), lpdA (EUB48_11530), lpdA (EUB48_11630).
  Propenoyl-CoA => Propanoyl-CoA. Propanoyl-CoA + NADP+ <=> Propenoyl-CoA + NADPH + H+ (R00919, EC 1.3.1.-). Catalysed by acrylyl-CoA reductase (NADPH): EUB48_04625, EUB48_11560, EUB48_15235.
  3-Oxopropanoate <=> beta-Alanine. L-Alanine + 3-Oxopropanoate <=> Pyruvate + beta-Alanine (R00907, EC 2.6.1.18). Catalysed by beta-alanine--pyruvate transaminase: EUB48_01575.
  Acetyl-CoA => Malonyl-CoA. ATP + Acetyl-CoA + HCO3- <=> ADP + Orthophosphate + Malonyl-CoA (R00742, EC 6.4.1.2). Catalysed by acetyl-CoA carboxylase, biotin carboxylase subunit: accC (EUB48_18255); acetyl-CoA carboxylase carboxyl transferase subunit alpha: EUB48_07800; acetyl-CoA carboxylase carboxyl transferase subunit beta: EUB48_17380; acetyl-CoA carboxylase biotin carboxyl carrier protein: EUB48_18260.
  Malonyl-CoA => Acetyl-CoA. Malonyl-CoA <=> Acetyl-CoA + CO2 (R00233, EC 4.1.1.9). Catalysed by malonyl-CoA decarboxylase: EUB48_08425.
  (S)-Methylmalonate semialdehyde => Propanoyl-CoA. (S)-Methylmalonate semialdehyde + CoA + NAD+ <=> Propanoyl-CoA + CO2 + NADH + H+ (R00935, EC 1.2.1.27). Catalysed by malonate-semialdehyde dehydrogenase (acetylating) / methylmalonate-semialdehyde dehydrogenase: EUB48_01580, EUB48_20360.
  Succinate <=> Succinyl-CoA. ATP + Succinate + CoA <=> ADP + Orthophosphate + Succinyl-CoA (R00405, EC 6.2.1.5). Catalysed by succinyl-CoA synthetase alpha subunit: sucD (EUB48_00455), sucD (EUB48_16415); succinyl-CoA synthetase beta subunit: EUB48_00450, EUB48_16410.

The pathway described above: Propanoate metabolism - Rhodoferax sediminis CHu59-6-5
KEGG pathway rhf00640
Class: Metabolism > Carbohydrate metabolism
